Organism: Macaca mulatta

Receptors in cell-cell communication lists:
MERTK: listed by ConnectomeDB2025; inferred from the human pair; PMID 20978472

Ligand: TUB